RNA biosynthesis > transcriptional regulation > transcription factor (BBR/BPC)
Setaria italica, MapMan bin assignment (PLAZA 5.0)

Identifier: 15.5.32
Parent bin: RNA biosynthesis > transcriptional regulation

Genes assigned to this bin (3):
- Seita.2G111200
- Seita.4G020600
- Seita.9G475900
